# Glycerophospholipid metabolism - Halichoeres trimaculatus (threespot wrasse)
KEGG pathway htc00564
Organism: Halichoeres trimaculatus (threespot wrasse) (Eukaryotes > Animals > Fishes > other Teleostei)
Projected from a reference pathway through KEGG orthologs, so not all of it need apply to this organism.
Only part of this genome's gene assignments is listed here.
Class: Metabolism > Lipid metabolism

Phosphatidylcholine (PC) biosynthesis, choline => PC (module M00090, complete in this genome):
1. Choline => Choline phosphate. ATP + Choline <=> ADP + Choline phosphate (R01021, EC 2.7.1.32). Catalysed by choline/ethanolamine kinase: chka (141796050), chkb (141797153).
2. Choline phosphate => CDP-choline. CTP + Choline phosphate <=> Diphosphate + CDP-choline (R01890, EC 2.7.7.15). Catalysed by choline-phosphate cytidylyltransferase: 141791917, pcyt1aa (141804735), pcyt1ba (141807225).
3. CDP-choline => Phosphatidylcholine. CDP-choline + 1,2-Diacyl-sn-glycerol <=> CMP + Phosphatidylcholine (R01321, EC 2.7.8.2). Catalysed by choline/ethanolamine phosphotransferase: cept1b (141796547).

Phosphatidylcholine (PC) biosynthesis, PE => PC (module M00091, complete in this genome):
1. Phosphatidylethanolamine => Phosphatidyl-N-methylethanolamine. S-Adenosyl-L-methionine + Phosphatidylethanolamine <=> S-Adenosyl-L-homocysteine + Phosphatidyl-N-methylethanolamine (R02056, EC 2.1.1.17). Catalysed by phosphatidylethanolamine/phosphatidyl-N-methylethanolamine N-methyltransferase: pemt (141784732).
2. Phosphatidyl-N-methylethanolamine => Phosphatidyl-N-dimethylethanolamine. S-Adenosyl-L-methionine + Phosphatidyl-N-methylethanolamine <=> S-Adenosyl-L-homocysteine + Phosphatidyl-N-dimethylethanolamine (R03424, EC 2.1.1.71). Catalysed by phosphatidylethanolamine/phosphatidyl-N-methylethanolamine N-methyltransferase: pemt.
3. Phosphatidyl-N-dimethylethanolamine => Phosphatidylcholine. S-Adenosyl-L-methionine + Phosphatidyl-N-dimethylethanolamine <=> S-Adenosyl-L-homocysteine + Phosphatidylcholine (R01320, EC 2.1.1.71). Catalysed by phosphatidylethanolamine/phosphatidyl-N-methylethanolamine N-methyltransferase: pemt.

Phosphatidylethanolamine (PE) biosynthesis, ethanolamine => PE (module M00092, complete in this genome):
1. Ethanolamine => Ethanolamine phosphate. ATP + Ethanolamine <=> ADP + Ethanolamine phosphate (R01468, EC 2.7.1.82). Catalysed by ethanolamine kinase: etnk2 (141791028), 141796659, etnk1 (141810536); choline/ethanolamine kinase: chka, chkb.
2. Ethanolamine phosphate => CDP-ethanolamine. CTP + Ethanolamine phosphate <=> Diphosphate + CDP-ethanolamine (R02038, EC 2.7.7.14). Catalysed by ethanolamine-phosphate cytidylyltransferase: pcyt2 (141787231), 141810216.
3. CDP-ethanolamine => Phosphatidylethanolamine. CDP-ethanolamine + 1,2-Diacyl-sn-glycerol <=> CMP + Phosphatidylethanolamine (R02057, EC 2.7.8.1). Catalysed by ethanolaminephosphotransferase: selenoi (141801778); choline/ethanolamine phosphotransferase: cept1b.

Further reactions:
- Phosphatidylserine => Phosphatidylethanolamine. Phosphatidylserine <=> Phosphatidylethanolamine + CO2 (R02055, EC 4.1.1.65). Catalysed by phosphatidylserine decarboxylase: pisd (141804994).
- Choline => Acetylcholine. Acetyl-CoA + Choline <=> CoA + Acetylcholine (R01023, EC 2.3.1.6). Catalysed by choline O-acetyltransferase: chatb (141784659), chata (141794737).
- Acetylcholine => Choline. Acetylcholine + H2O <=> Choline + Acetate (R01026, EC 3.1.1.7). Catalysed by acetylcholinesterase: ache (141784317).
- Choline phosphate => Choline. Choline phosphate + H2O <=> Choline + Orthophosphate (R06871, EC 3.1.3.75). Catalysed by phosphoethanolamine/phosphocholine phosphatase: 141785087, phospho1 (141809398).
- Phosphatidylcholine => Phosphatidate. Phosphatidylcholine + H2O <=> Phosphatidate + Choline (R01310, EC 3.1.4.4). Catalysed by phospholipase D1/2: pld2 (141791387), pld1a (141806152), pld1b (141807457); phospholipase D3/4: pld3 (141797358), pld4 (141807034).
- Phosphatidate => 1,2-Diacyl-sn-glycerol. Phosphatidate + H2O <=> 1,2-Diacyl-sn-glycerol + Orthophosphate (R02239, EC 3.1.3.4). Catalysed by phospholipid phosphatase: 141787217, plpp2b (141789389), plpp3 (141789476), 141790403, 141804866, plpp1a (141805114), plpp2a (141806519), ppap2d (141809002); phosphatidate phosphatase LPIN: lpin1a (141787492), 141795978, lpin1b (141802045), lpin2 (141804144), 141807797; diacylglycerol diphosphate phosphatase / phosphatidate phosphatase: plpp5 (141791008), plpp4 (141795037).
- 1,2-Diacyl-sn-glycerol => Phosphatidate. ATP + 1,2-Diacyl-sn-glycerol <=> ADP + Phosphatidate (R02240, EC 2.7.1.107). Catalysed by diacylglycerol kinase (ATP): dgkza (141785732), dgke (141787167), dgkq (141793324), dgkab (141795737), 141796341, dgkd (141798138), dgkaa (141799814), dgkb (141800553), dgkh (141808124), dgkg (141808216), dgki (141810378), 141811180.
- Phosphatidylcholine => 1-Acyl-sn-glycero-3-phosphocholine. Phosphatidylcholine + H2O <=> 1-Acyl-sn-glycero-3-phosphocholine + Fatty acid (R01315, EC 3.1.1.4). Catalysed by cytosolic phospholipase A2: pla2g4ab (141789477), 141809639; calcium-independent phospholipase A2: pla2g6 (141786236).
- 1-Acyl-sn-glycero-3-phosphocholine => Phosphatidylcholine. Acyl-CoA + 1-Acyl-sn-glycero-3-phosphocholine <=> CoA + Phosphatidylcholine (R01318, EC 2.3.1.23). Catalysed by lysophosphatidylcholine acyltransferase / lyso-PAF acetyltransferase: lpcat2 (141788255), 141800918, lpcat1 (141803009); lysophospholipid acyltransferase: lpcat4 (141784122); lysophospholipid acyltransferase 5: lpcat3 (141801328).
- Phosphatidylcholine => 1-Acyl-sn-glycero-3-phosphocholine. Phosphatidylcholine + Sterol <=> 1-Acyl-sn-glycero-3-phosphocholine + Steryl ester (R02114, EC 2.3.1.43). Catalysed by lecithin-cholesterol acyltransferase: lcat (141797052).
- 1-Acyl-sn-glycero-3-phosphocholine => sn-Glycero-3-phosphocholine. 1-Acyl-sn-glycero-3-phosphocholine + H2O <=> sn-Glycero-3-phosphocholine + Fatty acid (R02746, EC 3.1.1.5). Catalysed by lysophospholipase III: pla2g15 (141796604); lysophospholipid hydrolase: pnpla7b (141790786), pnpla6 (141802078), 141805125.
- sn-Glycero-3-phosphocholine => sn-Glycerol 3-phosphate + Choline. sn-Glycero-3-phosphocholine + H2O <=> Choline + sn-Glycerol 3-phosphate (R01030, EC 3.1.4.2). Catalysed by glycerophosphocholine phosphodiesterase GPCPD1: 141801697; glycerophosphocholine phosphodiesterase: gdpd5a (141792083).
- sn-Glycerol 3-phosphate <=> Glycerone phosphate. sn-Glycerol 3-phosphate + NAD+ <=> Glycerone phosphate + NADH + H+ (R00842, EC 1.1.1.8). Catalysed by glycerol-3-phosphate dehydrogenase (NAD+): gpd1c (141785988), 141791362, 141800155.
- Glycerone phosphate => Acylglycerone phosphate. Acyl-CoA + Glycerone phosphate <=> CoA + Acylglycerone phosphate (R01013, EC 2.3.1.42). Catalysed by glyceronephosphate O-acyltransferase: gnpat2 (141801784), gnpat (141801917).
- 1-Acyl-sn-glycerol 3-phosphate => Phosphatidate. Phosphatidate + CoA <=> 1-Acyl-sn-glycerol 3-phosphate + Acyl-CoA (R02241, EC 2.3.1.51). Catalysed by lysophosphatidate acyltransferase: agpat2 (141805941); lysocardiolipin and lysophospholipid acyltransferase: lclat1 (141806021); lysophospholipid acyltransferase 1/2: mboat1 (141801340), mboat2b (141802404), mboat2a (141806841); lysophosphatidic acid acyltransferase / lysophosphatidylinositol acyltransferase: agpat4 (141795003), agpat3 (141808283); lysophosphatidiate acyltransferase: agpat5 (141795588).
- sn-Glycerol 3-phosphate <=> Glycerone phosphate. sn-Glycerol 3-phosphate + FAD <=> Glycerone phosphate + FADH2 (R00848, EC 1.1.5.3). Catalysed by glycerol-3-phosphate dehydrogenase: gpd2 (141786148).
- sn-Glycerol 3-phosphate => 1-Acyl-sn-glycerol 3-phosphate. sn-Glycerol 3-phosphate + Acyl-CoA <=> 1-Acyl-sn-glycerol 3-phosphate + CoA (R00851, EC 2.3.1.15). Catalysed by glycerol-3-phosphate O-acyltransferase 1/2: gpam (141785336), gpat2 (141790512).
- CDP-glycerol => sn-Glycerol 3-phosphate. CDP-glycerol + H2O <=> CMP + sn-Glycerol 3-phosphate (R00855, EC 3.6.1.16). Catalysed by manganese-dependent ADP-ribose/CDP-alcohol diphosphatase: adprm (141784786).
- Phosphatidylcholine => Phosphatidylserine. Phosphatidylcholine + L-Serine <=> Phosphatidylserine + Choline (R07377). Catalysed by phosphatidylserine synthase 1: ptdss1a (141801353), ptdss1b (141802926).
- Phosphatidylserine => 2-Acyl-sn-glycero-3-phosphoserine. Phosphatidylserine + H2O <=> 2-Acyl-sn-glycero-3-phosphoserine + Fatty acid (R04034, EC 3.1.1.111). Catalysed by phosphatidylserine sn-1 acylhydrolase: pla1a (141808106).
- 2-Acyl-sn-glycero-3-phosphocholine => sn-Glycero-3-phosphocholine. 2-Acyl-sn-glycero-3-phosphocholine + H2O <=> sn-Glycero-3-phosphocholine + Fatty acid (R02747, EC 3.1.1.5). Catalysed by lysophospholipase II: lypla2 (141803092); lysophospholipid hydrolase: pnpla7b, pnpla6, 141805125.
- Phosphatidylethanolamine => Phosphatidate. Phosphatidylethanolamine + H2O <=> Ethanolamine + Phosphatidate (R02051, EC 3.1.4.4). Catalysed by phospholipase D1/2: pld2, pld1a, pld1b; phospholipase D3/4: pld3, pld4.
- Phosphatidylethanolamine => Ethanolamine phosphate + 1,2-Diacyl-sn-glycerol. Phosphatidylethanolamine + H2O <=> 1,2-Diacyl-sn-glycerol + Ethanolamine phosphate (R02052, EC 3.1.4.62). Catalysed by ceramide phosphoethanolamine synthase / phosphatidylethanolamine phospholipase C: samd8b (141785168), 141794637.
- Ethanolamine phosphate => Acetaldehyde. Ethanolamine phosphate + H2O <=> Acetaldehyde + Ammonia + Orthophosphate (R00748, EC 4.2.3.2). Catalysed by ethanolamine-phosphate phospho-lyase: etnppl (141784265).
- Ethanolamine phosphate => N-Methylethanolamine phosphate. S-Adenosyl-L-methionine + Ethanolamine phosphate <=> S-Adenosyl-L-homocysteine + N-Methylethanolamine phosphate (R02037, EC 2.1.1.103). Catalysed by phosphoethanolamine N-methyltransferase: pmt (141793627).
- N-Methylethanolamine phosphate => Phosphodimethylethanolamine. S-Adenosyl-L-methionine + N-Methylethanolamine phosphate <=> S-Adenosyl-L-homocysteine + Phosphodimethylethanolamine (R06868, EC 2.1.1.103). Catalysed by phosphoethanolamine N-methyltransferase: pmt.
- Phosphodimethylethanolamine => Choline phosphate. S-Adenosyl-L-methionine + Phosphodimethylethanolamine <=> S-Adenosyl-L-homocysteine + Choline phosphate (R06869, EC 2.1.1.103). Catalysed by phosphoethanolamine N-methyltransferase: pmt.
- Ethanolamine phosphate => Ethanolamine. Ethanolamine phosphate + H2O <=> Ethanolamine + Orthophosphate (R06870, EC 3.1.3.75). Catalysed by phosphoethanolamine/phosphocholine phosphatase: 141785087, phospho1.
- Phosphatidylethanolamine => 1-Acyl-sn-glycero-3-phosphoethanolamine. Phosphatidylethanolamine + H2O <=> 1-Acyl-sn-glycero-3-phosphoethanolamine + Fatty acid (R02053, EC 3.1.1.4). Catalysed by cytosolic phospholipase A2: pla2g4ab, 141809639; calcium-independent phospholipase A2: pla2g6.
- 1-Acyl-sn-glycero-3-phosphoethanolamine => sn-Glycero-3-phosphoethanolamine. 1-Acyl-sn-glycero-3-phosphoethanolamine + H2O <=> Fatty acid + sn-Glycero-3-phosphoethanolamine (R03416, EC 3.1.1.5). Catalysed by lysophospholipid hydrolase: pnpla7b, pnpla6, 141805125.
- sn-Glycero-3-phosphoethanolamine => Ethanolamine + sn-Glycerol 3-phosphate. sn-Glycero-3-phosphoethanolamine + H2O <=> Ethanolamine + sn-Glycerol 3-phosphate (R01470, EC 3.1.4.2). Catalysed by glycerophosphocholine phosphodiesterase GPCPD1: 141801697; glycerophosphocholine phosphodiesterase: gdpd5a.
- 1-Acyl-sn-glycero-3-phosphoethanolamine => Phosphatidylethanolamine. Phosphatidylethanolamine + CoA <=> 1-Acyl-sn-glycero-3-phosphoethanolamine + Acyl-CoA (R04480, EC 2.3.1.23). Catalysed by lysophospholipid acyltransferase: lpcat4; lysophospholipid acyltransferase 5: lpcat3; lysophospholipid acyltransferase 1/2: mboat1, mboat2b, mboat2a.
- 2-Acyl-sn-glycero-3-phosphoethanolamine => sn-Glycero-3-phosphoethanolamine. 2-Acyl-sn-glycero-3-phosphoethanolamine + H2O <=> Fatty acid + sn-Glycero-3-phosphoethanolamine (R03417, EC 3.1.1.5). Catalysed by lysophospholipase II: lypla2; lysophospholipid hydrolase: pnpla7b, pnpla6, 141805125.
- Phosphatidylethanolamine => Phosphatidylserine. Phosphatidylethanolamine + L-Serine <=> Phosphatidylserine + Ethanolamine (R07376, EC 2.7.8.29). Catalysed by phosphatidylserine synthase 2: ptdss2 (141796876).
- CDP-diacylglycerol => Phosphatidylglycerophosphate. CDP-diacylglycerol + sn-Glycerol 3-phosphate <=> CMP + Phosphatidylglycerophosphate (R01801, EC 2.7.8.5). Catalysed by CDP-diacylglycerol---glycerol-3-phosphate 3-phosphatidyltransferase: pgs1 (141785664).
- CDP-diacylglycerol + Phosphatidylglycerol => Cardiolipin. Phosphatidylglycerol + CDP-diacylglycerol <=> Cardiolipin + CMP (R02030, EC 2.7.8.41). Catalysed by cardiolipin synthase (CMP-forming): crls1 (141795063).
- Monolysocardiolipin => Cardiolipin. Acyl-CoA + Monolysocardiolipin <=> CoA + Cardiolipin (R09037, EC 2.3.1.-). Catalysed by monolysocardiolipin acyltransferase: tafazzin (141799414); lysocardiolipin and lysophospholipid acyltransferase: lclat1.
- CDP-diacylglycerol => 1-Phosphatidyl-D-myo-inositol. CDP-diacylglycerol + myo-Inositol <=> CMP + 1-Phosphatidyl-D-myo-inositol (R01802, EC 2.7.8.11). Catalysed by CDP-diacylglycerol--inositol 3-phosphatidyltransferase: cdipt (141809347).
- 1-Acylglycerophosphoinositol => 1-Phosphatidyl-D-myo-inositol. Acyl-CoA + 1-Acylglycerophosphoinositol <=> CoA + 1-Phosphatidyl-D-myo-inositol (R09034, EC 2.3.1.-). Catalysed by lysocardiolipin and lysophospholipid acyltransferase: lclat1; lysophospholipid acyltransferase 7: mboat7 (141801385); lysophosphatidic acid acyltransferase / lysophosphatidylinositol acyltransferase: agpat4, agpat3.
- 1-Acyl-sn-glycero-3-phosphoserine => Phosphatidylserine. Acyl-CoA + 1-Acyl-sn-glycero-3-phosphoserine <=> CoA + Phosphatidylserine (R09035, EC 2.3.1.-). Catalysed by lysophospholipid acyltransferase: lpcat4; lysophospholipid acyltransferase 5: lpcat3; lysophospholipid acyltransferase 1/2: mboat1, mboat2b, mboat2a.
- 1-Acyl-sn-glycero-3-phosphoglycerol => Phosphatidylglycerol. Acyl-CoA + 1-Acyl-sn-glycero-3-phosphoglycerol <=> CoA + Phosphatidylglycerol (R09036, EC 2.3.1.-). Catalysed by lysophosphatidylcholine acyltransferase / lyso-PAF acetyltransferase: lpcat2, 141800918, lpcat1; lysophospholipid acyltransferase: lpcat4; lysocardiolipin and lysophospholipid acyltransferase: lclat1; lysophosphatidylglycerol acyltransferase 1: lpgat1 (141802122).

Modules complete in this genome:
- Phosphatidylcholine (PC) biosynthesis, choline => PC (M00090)
- Phosphatidylcholine (PC) biosynthesis, PE => PC (M00091)
- Phosphatidylethanolamine (PE) biosynthesis, ethanolamine => PE (M00092)
